Degradation of flavonoids - Reichenbachiella agarivorans
KEGG pathway rek00946
Organism: Reichenbachiella agarivorans (Prokaryotes > Bacteria > Bacteroidota > Reichenbachiella)
Derived from the reference map by orthology, which does not show that the pathway is active here.
Class: Metabolism > Biosynthesis of other secondary metabolites

Reactions
Daidzin => Daidzein. Daidzin + H2O <=> Daidzein + beta-D-Glucose (R13051, EC 3.2.1.21). Catalysed by beta-glucosidase: bglX (N6H18_01985); beta-glucosidase: N6H18_01630.
Genistin => Genistein. Genistin + H2O <=> Genistein + beta-D-Glucose (R13052, EC 3.2.1.21). Catalysed by beta-glucosidase: bglX; beta-glucosidase: N6H18_01630.
Isoquercitrin => Quercetin. Isoquercitrin + H2O <=> Quercetin + beta-D-Glucose (R13065, EC 3.2.1.21). Catalysed by beta-glucosidase: bglX; beta-glucosidase: N6H18_01630.
Naringenin 7-O-beta-D-glucoside => Naringenin. Naringenin 7-O-beta-D-glucoside + H2O <=> Naringenin + beta-D-Glucose (R13081, EC 3.2.1.21). Catalysed by beta-glucosidase: bglX; beta-glucosidase: N6H18_01630.
